Cell cycle organisation > DNA replication > maturation
Oryza alta, MapMan bin assignment (PLAZA 5.0)

Identifier: 13.2.4
Parent bin: Cell cycle organisation > DNA replication
Child terms with annotated genes: Cell cycle organisation > DNA replication > maturation > ribonuclease H2 complex (6); Cell cycle organisation > DNA replication > maturation > flap structure-specific endonuclease (FEN1) (5); Cell cycle organisation > DNA replication > maturation > DNA ligase (LIG1) (2); Cell cycle organisation > DNA replication > maturation > auxiliary factor (JHS1/DNA2) (2)

Cell cycle organisation > DNA replication > maturation > ribonuclease H2 complex (6):
- GWHGAZTO010500
- GWHGAZTO016727
- GWHGAZTO030105
- GWHGAZTO062691
- GWHGAZTO068470
- GWHGAZTO079777

Cell cycle organisation > DNA replication > maturation > flap structure-specific endonuclease (FEN1) (5):
GWHGAZTO027477, GWHGAZTO035946, GWHGAZTO077358, GWHGAZTO077359, GWHGAZTO084887

Cell cycle organisation > DNA replication > maturation > DNA ligase (LIG1) (2):
- GWHGAZTO009140
- GWHGAZTO061466

Cell cycle organisation > DNA replication > maturation > auxiliary factor (JHS1/DNA2) (2):
- GWHGAZTO080841
- GWHGAZTO031149
